Protoheme biosynthesis in Methyloglobulus morosus KoM1

Class: Porphyrin-containing compound metabolism. Proteins placed by automatic annotation (unreviewed entries).

Sub-pathway: protoheme from protoporphyrin-IX
Step 1 of 1: protoporphyrin ferrochelatase (EC 4.98.1.1); coproporphyrin ferrochelatase (EC 4.99.1.9). Genes: hemH (MGMO_35c00490, V5C8V2)
  heme b + 2 H(+) = protoporphyrin IX + Fe(2+) [RHEA:22584]
  Fe-coproporphyrin III + 2 H(+) = coproporphyrin III + Fe(2+) [RHEA:49572]

Not placed at a step:
Other members. Genes: hemY (MGMO_53c00830, V5BXR0)
